Ercc2
Organism: Mus musculus (translated from human by orthology)
Identifier: O08811
Protein name: General transcription and DNA repair factor IIH helicase subunit XPD

Regulation collected from pathway and interaction resources:
Gtf2h1 activates Ercc2 [DIP, HINT, HPRD, NetPath, Wang; PMID 8652557, 26340423, 30860024, 31110295, 33166411, 33795473, 33902107, 33958484, 36201575, 37076618, 37148879, 38127763, 8152490, 9130708, 10734072]
Cdk7 (Cyclin-dependent kinase 7) acts on Ercc2 [HINT, HPRD, NetPath, PhosphoPoint, SPIKE; PMID 29568061, 32707033, 33961781, 35271311, 11445587, 10734072]
Ercc5 activates Ercc2 [DIP, HINT, HPRD, SIGNOR, SPIKE, Wang; PMID 8652557, 32245994, 20840796, 16713569]
Gtf2h3 (General transcription factor IIH subunit 3) activates Ercc2 [DIP, HINT, NetPath, Wang; PMID 8652557, 21157430, 10734072]
Tp53 (Cellular tumor antigen p53) inhibits Ercc2 [HINT, Lit-BM-17, SPIKE, Wang; PMID 7663514, 8612585, 16713569]
Xpa (DNA repair protein complementing XP-A cells homolog) activates Ercc2 [HINT, Wang; PMID 31253769, 33166411, 37076618]
Cdk1 (Cyclin-dependent kinase 1) acts on Ercc2 [HPRD, PhosphoPoint, SPIKE; PMID 8652557, 16189514]
Gtf2h4 (General transcription factor IIH subunit 4) activates Ercc2 [NetPath, Wang; PMID 10734072]
Signalling regulators without a cited paper, each activates Ercc2: Ctdp1, Ddb2 [Wang]
Ar (Androgen receptor) regulates transcription of Ercc2 [HTRIdb; PMID 20610535]
Hif1a (Hypoxia-inducible factor 1-alpha) induces transcription of Ercc2 [ExTRI, GEREDB, TRRUST, DoRothEA confidence D; PMID 19934262]
Binding partners, no direction known: Ercc2 [HINT, HPRD, NetPath; PMID 32245994, 11062469, 11266437, 15220921, 10734072]; Gtf2e1 [HINT, Wang; PMID 25492609, 27193682, 31110295, 33795473, 33958484, 36201575]; Mms19 [HINT, IntAct; PMID 23585563, 28178521]; Mnat1 [HINT, NetPath, SPIKE; PMID 26340423, 30860024, 31110295, 32245994, 33707221, 33795473, 33902107, 33958484, 33961781, 36201575, 37148879, 38127763, 10734072, 11445587]; Rad51 [HPRD, SPIKE; PMID 12359753]; Rad52 [DIP, HPRD, SPIKE; PMID 12372413]; Sqstm1 [InnateDB, SPIKE; PMID 8652557, 16189514]